A KEGG organism pathway
Organism: Polaribacter vadi (Prokaryotes > Bacteria > Bacteroidota > Polaribacter)
Projected from a reference pathway through KEGG orthologs, so not all of it need apply to this organism.

## Reaction sequence 1
1) D-Glucose 1-phosphate => dTDP-glucose. dTTP + D-Glucose 1-phosphate <=> Diphosphate + dTDP-glucose (R02328, EC 2.7.7.24). Catalysed by glucose-1-phosphate thymidylyltransferase: LPB03_08380, LPB03_08465.
2) dTDP-glucose => dTDP-4-oxo-6-deoxy-D-glucose. dTDP-glucose <=> dTDP-4-oxo-6-deoxy-D-glucose + H2O (R06513, EC 4.2.1.46). Catalysed by dTDP-glucose 4,6-dehydratase: LPB03_08470.
3) dTDP-4-oxo-6-deoxy-D-glucose <=> dTDP-4-dehydro-beta-L-rhamnose (R06514, EC 5.1.3.13). Catalysed by dTDP-4-dehydrorhamnose 3,5-epimerase: LPB03_08460.
4) dTDP-4-dehydro-beta-L-rhamnose => dTDP-L-rhamnose. dTDP-L-rhamnose + NADP+ <=> dTDP-4-dehydro-beta-L-rhamnose + NADPH + H+ (R02777, EC 1.1.1.133). Catalysed by dTDP-4-dehydrorhamnose reductase: LPB03_05240.

This pathway is Polyketide sugar unit biosynthesis - Polaribacter vadi.
KEGG pathway pob00523
Class: Metabolism > Metabolism of terpenoids and polyketides

## Modules complete in this genome
dTDP-L-Rha biosynthesis, Glc-1P => dTDP-L-Rha (M00793)
